RNA polymerase - Brucella suis 1330
KEGG pathway bsi03020
Organism: Brucella suis 1330 (Prokaryotes > Bacteria > Alphaproteobacteria > Brucella)
Projected from a reference pathway through KEGG orthologs, so not all of it need apply to this organism.
Class: Genetic Information Processing > Transcription

[Genes]
  rpoB (BS1330_I1239): DNA-directed RNA polymerase subunit beta [K03043; EC 2.7.7.6]
  rpoC (BS1330_I1238): DNA-directed RNA polymerase subunit beta' [K03046; EC 2.7.7.6]
  rpoA (BS1330_I1205): DNA-directed RNA polymerase subunit alpha [K03040; EC 2.7.7.6]
  rpoZ (BS1330_I0647): DNA-directed RNA polymerase subunit omega [K03060; EC 2.7.7.6]
